Pathway: FoxO signaling pathway - Coregonus clupeaformis (lake whitefish)
KEGG pathway cclu04068
Organism: Coregonus clupeaformis (lake whitefish) (Eukaryotes > Animals > Fishes > other Teleostei)
The steps and any description are KEGG's general ones. This genome's genes are matched to them by orthology.
Class: Environmental Information Processing > Signal transduction

[Interactions and regulation (reference wiring, genes placed by orthology)]
- tgfb5 group (tgfb5, 121541234 [TGFB1], 121541907 [TGFB1], 121567690 [TGFB1], 121579543 [TGFB1], 121536830 [TGFB2], 121543497 [TGFB2], 121585906 [TGFB2], 121539280 [TGFB3], 121544909 [TGFB3], 121552669 [TGFB3], 121556169 [TGFB3]) activates 121535276 [TGFBR1] group (121535276 [TGFBR1], 121549724 [TGFBR1], 121569133 [TGFBR1], 121580966 [TGFBR1], 121536986 [TGFBR2], 121542581 [TGFBR2], 121555017 [TGFBR2], 121556728 [TGFBR2], 121571445 [TGFBR2], 121586338 [TGFBR2]).
- 121535276 [TGFBR1] group activates smad3b.
- ADP activates 121533554 [STK11] group (121533554 [STK11], 121535482 [STK11], 121576759 [STK11], 121581209 [STK11]).
- 121533554 [STK11] group activates prkaa2 group (prkaa2, prkab1a, prkag3a, prkag2a, prkag3b, 121533332 [PRKAA], 121541495 [PRKAA], 121582705 [PRKAA], 121535471 [PRKAB], 121581220 [PRKAB], 121584142 [PRKAB], 121535291 [PRKAG], 121569204 [PRKAG], 121575256 [PRKAG], 121577615 [PRKAG], 121580982 [PRKAG]) and foxo1a group (foxo1a, foxo3a, foxo3b, 121574115 [FOXO1], 121579692 [FOXO1], 121539612 [FOXO3], 121552566 [FOXO3], 121531840 [FOXO4], 121561841 [FOXO6]) by phosphorylation.
- prkaa2 group activates foxo1a group by phosphorylation.
- AMP activates 121533554 [STK11] group.
- smad4b group (smad4b, 121570091 [SMAD4], 121571774 [SMAD4], 121572434 [SMAD4], 121573846 [SMAD4], 121582175 [SMAD4]) activates smad3b.
- mapk10 group (mapk10, 121539343 [JNK], 121541973 [JNK], 121544682 [JNK], 121547071 [JNK], 121553311 [JNK], 121568416 [JNK], 121582737 [JNK]) activates foxo1a group by phosphorylation.
- 121575626 [STK4]/123492064 [STK4] activates foxo1a group by phosphorylation.
- 121550355 [NLK] group (121550355 [NLK], 121557890 [NLK], 121567738 [NLK], 121569781 [NLK]) inhibits foxo1a group by phosphorylation.
- 121548967 [IGF1]/121578998 [IGF1] activates igf1ra/121555650 [IGF1R]/121576630 [IGF1R].
- igf1ra/121555650 [IGF1R]/121576630 [IGF1R] activates irs1 group (irs1, si:ch73-335l21.1, 121572107 [IRS1], 121573626 [IRS1], 121579823 [IRS1], 121536490 [IRS2], 121541307 [IRS2], 121554744 [IRS2], 121558766 [IRS2], 121571273 [IRS2], 121571627 [IRS2]).
- irs1 group activates pik3cd group (pik3cd, 121533376 [PIK3CA_B_D], 121534970 [PIK3CA_B_D], zgc:158659, 121566901 [PIK3CA_B_D], 121567694 [PIK3CA_B_D], 121580697 [PIK3CA_B_D], 121533661 [PIK3R1_2_3], 121534059 [PIK3R1_2_3], 121535055 [PIK3R1_2_3], 121535583 [PIK3R1_2_3], 121540427 [PIK3R1_2_3], 121541581 [PIK3R1_2_3], 121576870 [PIK3R1_2_3], 121580765 [PIK3R1_2_3], 121581087 [PIK3R1_2_3], 121582619 [PIK3R1_2_3], 121584610 [PIK3R1_2_3]).
- pik3cd group activates Phosphatidylinositol-3,4,5-trisphosphate.
- Phosphatidylinositol-3,4,5-trisphosphate activates pdpk1b group (pdpk1b, 121547217 [PDPK1], 121551130 [PDPK1], 121569118 [PDPK1]).
- pdpk1b group activates 121542592 [IKBKA] group (121542592 [IKBKA], 121547254 [IKBKA], 121568297 [IKBKA], 121573284 [IKBKB]), akt1 group (akt1, akt3a, akt2, akt3b, 121533168 [AKT], 121541975 [AKT], 121544961 [AKT], 121548848 [AKT], 121552196 [AKT], 121567780 [AKT], 121579671 [AKT]) and 121542333 [SGK1] group (121542333 [SGK1], 121542422 [SGK1], 121548479 [SGK1], 121555444 [SGK1], 121571875 [SGK1], 121586798 [SGK1], 121538129 [SGK2], 121545474 [SGK2], 121578690 [SGK2], 121549855 [SGK3], 121569236 [SGK3]) by phosphorylation.
- 121542333 [SGK1] group inhibits foxo1a group by phosphorylation.
- akt1 group activates 121542592 [IKBKA] group by phosphorylation.
- akt1 group inhibits foxo1a group by phosphorylation.
- 121542592 [IKBKA] group inhibits foxo1a group by phosphorylation.
- 121542592 [IKBKA] group inhibits 121533385 [PTEN] group (121533385 [PTEN], 121547337 [PTEN], 121553788 [PTEN], 121570941 [PTEN]).
- 121533385 [PTEN] group inhibits Phosphatidylinositol-3,4,5-trisphosphate by dephosphorylation.
- 121533215 [INS]/121574459 [INS]/121580143 [INS] activates insra group (insra, 121534131 [INSR], 121540392 [INSR], 121581272 [INSR]).
- insra group activates irs1 group.
- setd7 inhibits foxo1a group by methylation.
- foxo1a group induces expression of ccnb1 group (ccnb1, ccnb2, ccnb3, 121582280 [CCNB1], 121582538 [CCNB1], 121583457 [CCNB1], 121554374 [CCNB3]), 121531644 [CCND1] group (121531644 [CCND1], 121557697 [CCND1], 121573328 [CCND1], 121577046 [CCND1], 121532316 [CCND2], 121543531 [CCND2], 121548857 [CCND2], 121568933 [CCND2], 121570386 [CCND2], 121576945 [CCND2]), 121584657 [CCNG2], 121557060 [CDKN2B]/123485187 [CDKN2B], cdkn2d, 121543679 [CDKN1A] group (121543679 [CDKN1A], 121546245 [CDKN1A], 121575291 [CDKN1A], 121578538 [CDKN1A]), 121531728 [CDKN1B] group (121531728 [CDKN1B], 121540605 [CDKN1B], 121554832 [CDKN1B], 121581240 [CDKN1B]), rbl2/121576889 [RBL2]/121580534 [RBL2], plk3 group (plk3, 121557559 [PLK1], 121573559 [PLK2], 121581992 [PLK2], 121584947 [PLK2], 121535215 [PLK3], 121539330 [PLK4], 121544861 [PLK4]), gadd45ab group (gadd45ab, gadd45ga, 121533683 [GADD45], 121534581 [GADD45], 121540508 [GADD45], 121541156 [GADD45], 121541157 [GADD45], 121577240 [GADD45], 121581455 [GADD45], 121582553 [GADD45], 121582554 [GADD45], 121583165 [GADD45]), faslg/121539881 [TNFSF6], bcl2l11, 121549794 [TNFSF10]/121569305 [TNFSF10], 121553752 [BNIP3] group (121553752 [BNIP3], 121574314 [BNIP3], 121579091 [BNIP3], 121582815 [BNIP3]), 121542941 [ATG12]/121556483 [ATG12], gabarapl2 group (gabarapl2, gabarapa, 121543001 [GABARAP], 121554343 [GABARAP], 121571140 [GABARAP], 121583064 [GABARAP], 121583607 [GABARAP], 121586229 [GABARAP]), cat/121572389 [katE]/123483069 [katE], sod2, atm, pck1/121549706 [pckA]/121569155 [pckA], g6pc3 group (g6pc3, g6pc1a.1, 121536267 [G6PC], 121548937 [G6PC], 121551141 [G6PC], 121581589 [G6PC], 121586342 [G6PC]), 121574395 [IL7R]/121582194 [IL7R], 121532733 [KLF2] group (121532733 [KLF2], 121534674 [KLF2], 121577313 [KLF2], 121581604 [KLF2]), 121533699 [S1PR1] group (121533699 [S1PR1], 121576461 [S1PR1], 121532735 [S1PR4], 121577315 [S1PR4]), rag1/rag2, fbxo25/121542573 [FBXO25_32]/121585945 [FBXO25_32] and 121582499 [DEPP1]/si:ch73-6k14.2.
- L-Glutamate activates grm1a/121539609 [GRM1]/121548777 [GRM1].
- grm1a/121539609 [GRM1]/121548777 [GRM1] binds homer3b group (homer3b, homer2, 121535062 [HOMER], 121541553 [HOMER], 121546376 [HOMER], 121580772 [HOMER], 121582650 [HOMER], 121584564 [HOMER], 123491987 [HOMER]) and agap2 group (agap2, 121537935 [AGAP2], 121575166 [AGAP2], 121577845 [AGAP2]).
- homer3b group indirectly activates pik3cd group.
- agap2 group indirectly activates pik3cd group.
- il6/121585646 [IL6] indirectly activates 121550542 [STAT3]/121569579 [STAT3].
- 121550542 [STAT3]/121569579 [STAT3] activates foxo1a group.
- 121575974 [IL10]/121578587 [IL10]/121578588 [IL10] indirectly activates 121550542 [STAT3]/121569579 [STAT3].
- 121547477 [CSNK1E] group (121547477 [CSNK1E], 121550934 [CSNK1E], 121569017 [CSNK1E], 121576799 [CSNK1E]) activates foxo1a group by phosphorylation.
- mapk14a group (mapk14a, mapk12a, 121531434 [P38], 121537818 [P38], 121537833 [P38], 121538239 [P38], 121543539 [P38], 121543540 [P38], 121545919 [P38], 121545988 [P38], 121548693 [P38], 121548705 [P38], 121574773 [P38], 121578329 [P38]) activates foxo1a group by phosphorylation.
- cdk2/121575150 [CDK2] inhibits foxo1a group by phosphorylation.
- prmt1/121550295 [PRMT1] activates foxo1a group by methylation.
- egf activates 121535557 [EGFR] group (121535557 [EGFR], 121549646 [EGFR], 121569195 [EGFR], 121581068 [EGFR]).
- 121535557 [EGFR] group activates 121554074 [GRB2] group (121554074 [GRB2], 121568978 [GRB2], 123481432 [GRB2], 123491201 [GRB2]).
- 121554074 [GRB2] group activates sos2 group (sos2, 121544586 [SOS], 121572356 [SOS], 123481437 [SOS]).
- sos2 group activates kras group (kras, 121532188 [HRAS], 121576390 [HRAS], 121551578 [KRAS], 121577009 [KRAS], 123482642 [KRAS]).
- kras group activates araf group (araf, 121556391 [BRAF], 123480947 [BRAF], 121538562 [RAF1], 121545408 [RAF1], 121530684 [ARAF]).
- araf group activates map2k2b group (map2k2b, map2k2a, 121533527 [MAP2K2], 121581348 [MAP2K2]) by phosphorylation.
- map2k2b group activates mapk1 group (mapk1, 121550334 [ERK], 121584339 [ERK], 123491220 [ERK]) by phosphorylation.
- mapk1 group inhibits foxo1a group by phosphorylation.

[Genes]
- 121533376: phosphatidylinositol 4,5-bisphosphate 3-kinase catalytic subunit alpha isoform isoform X1 [K00922; EC 2.7.1.153]
- 121534970: phosphatidylinositol 4,5-bisphosphate 3-kinase catalytic subunit alpha isoform-like [K00922; EC 2.7.1.153]
- pik3cd (121538393): phosphatidylinositol 4,5-bisphosphate 3-kinase catalytic subunit delta isoform isoform X1 [K00922; EC 2.7.1.153]
- zgc:158659 (121557873): phosphatidylinositol 4,5-bisphosphate 3-kinase catalytic subunit alpha isoform [K00922; EC 2.7.1.153]
- 121566901: phosphatidylinositol 4,5-bisphosphate 3-kinase catalytic subunit beta isoform [K00922; EC 2.7.1.153]
- 121567694: phosphatidylinositol 4,5-bisphosphate 3-kinase catalytic subunit beta isoform-like isoform X1 [K00922; EC 2.7.1.153]
- 121580697: phosphatidylinositol 4,5-bisphosphate 3-kinase catalytic subunit alpha isoform [K00922; EC 2.7.1.153]
- 121536267: glucose-6-phosphatase [K01084; EC 3.1.3.9]
- g6pc3 (121547587): glucose-6-phosphatase 3 isoform X1 [K01084; EC 3.1.3.9]
- 121548937: glucose-6-phosphatase [K01084; EC 3.1.3.9]
- 121551141: glucose-6-phosphatase [K01084; EC 3.1.3.9]
- 121581589: glucose-6-phosphatase [K01084; EC 3.1.3.9]
- g6pc1a.1 (121586336): glucose-6-phosphatase a, catalytic subunit, tandem duplicate 1 isoform X2 [K01084; EC 3.1.3.9]
- 121586342: glucose-6-phosphatase [K01084; EC 3.1.3.9]
- 121533385: phosphatidylinositol 3,4,5-trisphosphate 3-phosphatase and dual-specificity protein phosphatase PTEN-like isoform X5 [K01110; EC 3.1.3.16, 3.1.3.48, 3.1.3.67]
- 121547337: phosphatidylinositol 3,4,5-trisphosphate 3-phosphatase and dual-specificity protein phosphatase PTEN isoform X1 [K01110; EC 3.1.3.16, 3.1.3.48, 3.1.3.67]
- 121553788: phosphatidylinositol 3,4,5-trisphosphate 3-phosphatase and dual-specificity protein phosphatase PTEN isoform X1 [K01110; EC 3.1.3.16, 3.1.3.48, 3.1.3.67]
- 121570941: phosphatidylinositol 3,4,5-trisphosphate 3-phosphatase and dual-specificity protein phosphatase PTEN-like isoform X2 [K01110; EC 3.1.3.16, 3.1.3.48, 3.1.3.67]
- 121549706: phosphoenolpyruvate carboxykinase (GTP) [K01596; EC 4.1.1.32]
- 121569155: phosphoenolpyruvate carboxykinase (GTP) [K01596; EC 4.1.1.32]
- pck1 (121575598): phosphoenolpyruvate carboxykinase, cytosolic [GTP] [K01596; EC 4.1.1.32]
- 121575150: cyclin-dependent kinase 2 isoform X1 [K02206; EC 2.7.11.22]
- cdk2 (121577830): cyclin-dependent kinase 2 [K02206; EC 2.7.11.22]
- 121533661: phosphatidylinositol 3-kinase regulatory subunit gamma-like [K02649]
- 121534059: phosphatidylinositol 3-kinase regulatory subunit gamma isoform X1 [K02649]
- 121535055: phosphatidylinositol 3-kinase regulatory subunit gamma [K02649]
- 121535583: phosphatidylinositol 3-kinase regulatory subunit gamma-like [K02649]
- 121540427: phosphatidylinositol 3-kinase regulatory subunit gamma isoform X1 [K02649]
- 121541581: phosphatidylinositol 3-kinase regulatory subunit alpha isoform X1 [K02649]
- 121576870: phosphatidylinositol 3-kinase regulatory subunit gamma-like [K02649]
- 121580765: phosphatidylinositol 3-kinase regulatory subunit gamma-like [K02649]
- 121581087: phosphatidylinositol 3-kinase regulatory subunit gamma [K02649]
- 121582619: phosphatidylinositol 3-kinase regulatory subunit alpha-like isoform X1 [K02649]
- 121584610: phosphatidylinositol 3-kinase regulatory subunit alpha [K02649]
- 121532188: GTPase HRas [K02833]
- 121576390: GTPase HRas [K02833]
- sos2 (121539095): son of sevenless homolog 2 isoform X1 [K03099]
- 121544586: son of sevenless [K03099]
- 121572356: son of sevenless [K03099]
- 123481437: son of sevenless [K03099]
- cat (121532010): catalase [K03781; EC 1.11.1.6]
- 121572389: catalase [K03781; EC 1.11.1.6]
- 123483069: catalase [K03781; EC 1.11.1.6]
- 121573859: F-box and leucine-rich repeat protein 1 (S-phase kinase-associated protein 2) [K03875]
- 121582186: F-box and leucine-rich repeat protein 1 (S-phase kinase-associated protein 2) [K03875]
- 121533699: sphingosine 1-phosphate receptor 1 [K04288]
- 121576461: sphingosine 1-phosphate receptor 1-like [K04288]
- 121532735: sphingosine 1-phosphate receptor 4 [K04293]
- 121577315: sphingosine 1-phosphate receptor 4 [K04293]
- egf (121537076): pro-epidermal growth factor [K04357]
- 121535557: epidermal growth factor receptor [K04361; EC 2.7.10.1]
- 121549646: melanoma receptor tyrosine-protein kinase isoform X1 [K04361; EC 2.7.10.1]
- 121569195: melanoma receptor tyrosine-protein kinase-like [K04361; EC 2.7.10.1]
- 121581068: epidermal growth factor receptor [K04361; EC 2.7.10.1]
- 121554074: growth factor receptor-bound protein 2 [K04364]
- 121568978: LOW QUALITY PROTEIN: growth factor receptor-bound protein 2 [K04364]
- 123481432: growth factor receptor-bound protein 2-like [K04364]
- 123491201: growth factor receptor-bound protein 2-like [K04364]
- 121556391: LOW QUALITY PROTEIN: serine/threonine-protein kinase B-raf [K04365; EC 2.7.11.1]
- 123480947: LOW QUALITY PROTEIN: serine/threonine-protein kinase B-raf-like [K04365; EC 2.7.11.1]
- 121538562: RAF proto-oncogene serine/threonine-protein kinase-like isoform X1 [K04366; EC 2.7.11.1]
- 121545408: RAF proto-oncogene serine/threonine-protein kinase isoform X1 [K04366; EC 2.7.11.1]
- 121533527: dual specificity mitogen-activated protein kinase kinase 2 [K04369; EC 2.7.12.2]
- map2k2b (121535511): dual specificity mitogen-activated protein kinase kinase 2b [K04369; EC 2.7.12.2]
- map2k2a (121540361): dual specificity mitogen-activated protein kinase kinase 2a [K04369; EC 2.7.12.2]
- 121581348: dual specificity mitogen-activated protein kinase kinase 2 [K04369; EC 2.7.12.2]
- mapk1 (121530742): mitogen-activated protein kinase 1 [K04371; EC 2.7.11.24]
- 121550334: mitogen-activated protein kinase 1 [K04371; EC 2.7.11.24]
- 121584339: mitogen-activated protein kinase 1 [K04371; EC 2.7.11.24]
- 123491220: mitogen-activated protein kinase 1-like [K04371; EC 2.7.11.24]
- 121536986: TGF-beta receptor type-2-like [K04388; EC 2.7.11.30]
- 121542581: TGF-beta receptor type-2 [K04388; EC 2.7.11.30]
- 121555017: TGF-beta receptor type-2-like [K04388; EC 2.7.11.30]
- 121556728: TGF-beta receptor type-2-like [K04388; EC 2.7.11.30]
- 121571445: TGF-beta receptor type-2 [K04388; EC 2.7.11.30]
- 121586338: TGF-beta receptor type-2 [K04388; EC 2.7.11.30]
- faslg (121533348): tumor necrosis factor ligand superfamily member 6 [K04389]
- 121539881: tumor necrosis factor ligand superfamily member 6 [K04389]
- 121533683: growth arrest and DNA-damage-inducible protein [K04402]
- gadd45ab (121533912): growth arrest and DNA-damage-inducible, alpha, b [K04402]
- 121534581: growth arrest and DNA-damage-inducible protein [K04402]
- 121540508: growth arrest and DNA-damage-inducible protein [K04402]
- 121541156: growth arrest and DNA-damage-inducible protein [K04402]
- 121541157: growth arrest and DNA-damage-inducible protein [K04402]
- 121577240: growth arrest and DNA-damage-inducible protein [K04402]
- 121581455: growth arrest and DNA-damage-inducible protein [K04402]
- 121582553: growth arrest and DNA-damage-inducible protein [K04402]
- 121582554: growth arrest and DNA-damage-inducible protein [K04402]
- 121583165: growth arrest and DNA-damage-inducible protein [K04402]
- gadd45ga (121584232): growth arrest and DNA-damage-inducible, gamma a [K04402]
- 121575626: serine/threonine-protein kinase 4-like [K04411]
- 123492064: serine/threonine-protein kinase 4-like [K04411]
- 121539343: mitogen-activated protein kinase 8 isoform X1 [K04440; EC 2.7.11.24]
- 121541973: mitogen-activated protein kinase 9 [K04440; EC 2.7.11.24]
- 121544682: mitogen-activated protein kinase 9-like isoform X1 [K04440; EC 2.7.11.24]
- 121547071: mitogen-activated protein kinase 8 isoform X1 [K04440; EC 2.7.11.24]
- 121553311: mitogen-activated protein kinase 8 isoform X1 [K04440; EC 2.7.11.24]
- 121568416: mitogen-activated protein kinase 8 isoform X1 [K04440; EC 2.7.11.24]
- mapk10 (121573400): mitogen-activated protein kinase 10 isoform X1 [K04440; EC 2.7.11.24]
- 121582737: mitogen-activated protein kinase 10 isoform X1 [K04440; EC 2.7.11.24]
- 121531434: mitogen-activated protein kinase 12-like [K04441; EC 2.7.11.24]
- 121537818: mitogen-activated protein kinase 14A-like isoform X1 [K04441; EC 2.7.11.24]
- 121537833: mitogen-activated protein kinase 14A isoform X1 [K04441; EC 2.7.11.24]
- 121538239: mitogen-activated protein kinase 13 isoform X1 [K04441; EC 2.7.11.24]
- 121543539: mitogen-activated protein kinase 12-like isoform X1 [K04441; EC 2.7.11.24]
- 121543540: mitogen-activated protein kinase 11-like [K04441; EC 2.7.11.24]
- mapk14a (121545911): mitogen-activated protein kinase 14A isoform X1 [K04441; EC 2.7.11.24]
- 121545919: mitogen-activated protein kinase 12-like isoform X1 [K04441; EC 2.7.11.24]
- 121545988: mitogen-activated protein kinase 13-like [K04441; EC 2.7.11.24]
- 121548693: mitogen-activated protein kinase 11 isoform X1 [K04441; EC 2.7.11.24]
- 121548705: mitogen-activated protein kinase 12 isoform X1 [K04441; EC 2.7.11.24]
- 121574773: mitogen-activated protein kinase 14A [K04441; EC 2.7.11.24]
- mapk12a (121576985): mitogen-activated protein kinase 12 [K04441; EC 2.7.11.24]
- 121578329: mitogen-activated protein kinase 14A [K04441; EC 2.7.11.24]
- 121533168: RAC-gamma serine/threonine-protein kinase [K04456; EC 2.7.11.1]
- akt1 (121539230): RAC-alpha serine/threonine-protein kinase [K04456; EC 2.7.11.1]
- 121541975: RAC-beta serine/threonine-protein kinase [K04456; EC 2.7.11.1]
- 121544961: RAC-alpha serine/threonine-protein kinase isoform X1 [K04456; EC 2.7.11.1]
- akt3a (121547648): RAC-gamma serine/threonine-protein kinase [K04456; EC 2.7.11.1]
- 121548848: RAC-alpha serine/threonine-protein kinase-like isoform X1 [K04456; EC 2.7.11.1]
- 121552196: RAC-alpha serine/threonine-protein kinase isoform X1 [K04456; EC 2.7.11.1]
- akt2 (121566954): RAC-beta serine/threonine-protein kinase [K04456; EC 2.7.11.1]
- 121567780: RAC-beta serine/threonine-protein kinase [K04456; EC 2.7.11.1]
- 121579671: RAC-beta serine/threonine-protein kinase [K04456; EC 2.7.11.1]
- akt3b (123481415): RAC-gamma serine/threonine-protein kinase [K04456; EC 2.7.11.1]
- 121542592: inhibitor of nuclear factor kappa-B kinase subunit alpha-like isoform X1 [K04467; EC 2.7.11.10]
- 121547254: inhibitor of nuclear factor kappa-B kinase subunit alpha [K04467; EC 2.7.11.10]
- 121568297: inhibitor of nuclear factor kappa-B kinase subunit alpha isoform X1 [K04467; EC 2.7.11.10]
- 121550355: serine/threonine-protein kinase NLK2-like [K04468; EC 2.7.11.24]
- 121557890: serine/threonine-protein kinase NLK [K04468; EC 2.7.11.24]
- 121567738: serine/threonine-protein kinase NLK [K04468; EC 2.7.11.24]
- 121569781: serine/threonine-protein kinase NLK2 [K04468; EC 2.7.11.24]
- 121547026: E1A/CREB-binding protein [K04498; EC 2.3.1.48]
- 121550901: E1A/CREB-binding protein [K04498; EC 2.3.1.48]
- 121551798: E1A/CREB-binding protein [K04498; EC 2.3.1.48]
- crebbpa (121553833): CREB-binding protein isoform X2 [K04498; EC 2.3.1.48]
- 121568737: E1A/CREB-binding protein [K04498; EC 2.3.1.48]
- 121569037: E1A/CREB-binding protein [K04498; EC 2.3.1.48]
- 121576648: E1A/CREB-binding protein [K04498; EC 2.3.1.48]
- 121570091: mothers against decapentaplegic homolog 4 [K04501]
- 121571774: mothers against decapentaplegic homolog 4 [K04501]
- 121572434: mothers against decapentaplegic homolog 4 [K04501]
- 121573846: mothers against decapentaplegic homolog 4 [K04501]
- 121582175: mothers against decapentaplegic homolog 4 [K04501]
- smad4b (121584382): mothers against decapentaplegic homolog 4 [K04501]
- 121531644: G1/S-specific cyclin-D1 [K04503]
- 121557697: G1/S-specific cyclin-D1 [K04503]
- 121573328: G1/S-specific cyclin-D1 [K04503]
- 121577046: G1/S-specific cyclin-D1 [K04503]
- 121533215: insulin [K04526]
- 121574459: insulin [K04526]
- 121580143: insulin [K04526]
- 121534131: insulin receptor-like isoform X1 [K04527; EC 2.7.10.1]
- insra (121535412): insulin receptor a [K04527; EC 2.7.10.1]
- 121540392: insulin receptor-like [K04527; EC 2.7.10.1]
- 121581272: LOW QUALITY PROTEIN: insulin receptor [K04527; EC 2.7.10.1]
- sod2 (121552293): superoxide dismutase, Fe-Mn family [K04564; EC 1.15.1.1]
- 121539609: metabotropic glutamate receptor 1 isoform X1 [K04603]
- 121548777: metabotropic glutamate receptor 1 isoform X1 [K04603]
- grm1a (121552485): metabotropic glutamate receptor 1 isoform X1 [K04603]
- 121535276: TGF-beta receptor type-1-like isoform X1 [K04674; EC 2.7.11.30]
- 121549724: TGF-beta receptor type-1 isoform X1 [K04674; EC 2.7.11.30]
- 121569133: TGF-beta receptor type-1-like isoform X1 [K04674; EC 2.7.11.30]
- 121580966: TGF-beta receptor type-1-like [K04674; EC 2.7.11.30]
- 121557060: cyclin-dependent kinase inhibitor 2B [K04685]
- 123485187: cyclin-dependent kinase inhibitor 2B [K04685]
- 121550542: signal transducer and activator of transcription 3 [K04692]
- 121569579: signal transducer and activator of transcription 3 [K04692]
- 121549794: tumor necrosis factor ligand superfamily member 10 [K04721]
- 121569305: tumor necrosis factor ligand superfamily member 10 [K04721]
- atm (121568015): serine-protein kinase ATM isoform X2 [K04728; EC 2.7.11.1]
- 121574395: interleukin 7 receptor [K05072]
- 121582194: interleukin 7 receptor [K05072]
- igf1ra (121531890): insulin-like growth factor 1a receptor isoform X1 [K05087; EC 2.7.10.1]
- 121555650: insulin-like growth factor 1 receptor [K05087; EC 2.7.10.1]
- 121576630: insulin-like growth factor 1 receptor [K05087; EC 2.7.10.1]
- il6 (121573028): interleukin-6 [K05405]
- 121585646: interleukin 6 [K05405]
- 121575974: interleukin 10 [K05443]
- 121578587: interleukin 10 [K05443]
- 121578588: interleukin 10 [K05443]
- 121548967: insulin-like growth factor I isoform X1 [K05459]
- 121578998: insulin-like growth factor I isoform X1 [K05459]
- ccnb1 (121541159): G2/mitotic-specific cyclin-B1 [K05868]
- 121582280: G2/mitotic-specific cyclin-B1 [K05868]
- 121582538: G2/mitotic-specific cyclin-B1 [K05868]
- 121583457: G2/mitotic-specific cyclin-B1 [K05868]
- 121547217: 3-phosphoinositide-dependent protein kinase 1-like isoform X1 [K06276; EC 2.7.11.1]
- 121551130: 3-phosphoinositide-dependent protein kinase 1-like [K06276; EC 2.7.11.1]
- pdpk1b (121567611): 3-phosphoinositide-dependent protein kinase 1 [K06276; EC 2.7.11.1]
- 121569118: 3-phosphoinositide-dependent protein kinase 1-like [K06276; EC 2.7.11.1]
- cdkn2d (121553940): cyclin-dependent kinase 4 inhibitor D [K06623]
- 121531728: cyclin-dependent kinase inhibitor 1B [K06624]
- 121540605: cyclin-dependent kinase inhibitor 1B [K06624]
- 121554832: cyclin-dependent kinase inhibitor 1B [K06624]
- 121581240: cyclin-dependent kinase inhibitor 1B [K06624]
- 121543679: cyclin-dependent kinase inhibitor 1A [K06625]
- 121546245: cyclin-dependent kinase inhibitor 1A [K06625]
- 121575291: cyclin-dependent kinase inhibitor 1A [K06625]
- 121578538: cyclin-dependent kinase inhibitor 1A [K06625]
- 121557559: serine/threonine-protein kinase PLK1 isoform X1 [K06631; EC 2.7.11.21]
- 121553870: LOW QUALITY PROTEIN: E3 ubiquitin-protein ligase Mdm2-like [K06643; EC 2.3.2.27]
- 121555414: E3 ubiquitin-protein ligase Mdm2-like [K06643; EC 2.3.2.27]
- 121559174: E3 ubiquitin-protein ligase Mdm2 isoform X1 [K06643; EC 2.3.2.27]
- 121559813: E3 ubiquitin-protein ligase Mdm2-like [K06643; EC 2.3.2.27]
- 121561241: E3 ubiquitin-protein ligase Mdm2-like [K06643; EC 2.3.2.27]
- 121536490: insulin receptor substrate 2 [K07187]
- 121541307: insulin receptor substrate 2 [K07187]
- 121554744: insulin receptor substrate 2 [K07187]
- 121558766: insulin receptor substrate 2 [K07187]
- 121571273: insulin receptor substrate 2 [K07187]
- 121571627: insulin receptor substrate 2 [K07187]
- 121554659: MFS transporter, SP family, solute carrier family 2 (facilitated glucose transporter), member 4 [K07191]
- 121571134: MFS transporter, SP family, solute carrier family 2 (facilitated glucose transporter), member 4 [K07191]
- 121533332: 5'-AMP-activated protein kinase catalytic subunit alpha-2 [K07198; EC 2.7.11.31]
- prkaa2 (121540184): 5'-AMP-activated protein kinase catalytic subunit alpha-2 [K07198; EC 2.7.11.31]
- 121541495: 5'-AMP-activated protein kinase catalytic subunit alpha-1 [K07198; EC 2.7.11.31]
- 121582705: 5'-AMP-activated protein kinase catalytic subunit alpha-1-like [K07198; EC 2.7.11.31]
- 121535471: 5'-AMP-activated protein kinase, regulatory beta subunit [K07199]
- 121581220: 5'-AMP-activated protein kinase, regulatory beta subunit [K07199]
- prkab1a (121582432): 5'-AMP-activated protein kinase subunit beta-1a isoform X1 [K07199]
- 121584142: 5'-AMP-activated protein kinase, regulatory beta subunit [K07199]
- 121535291: 5'-AMP-activated protein kinase, regulatory gamma subunit [K07200]
- prkag3a (121545208): 5'-AMP-activated protein kinase subunit gamma-1 [K07200]
- prkag2a (121549886): 5'-AMP-activated protein kinase subunit gamma-2a isoform X1 [K07200]
- prkag3b (121555085): 5'-AMP-activated protein kinase subunit gamma-3b isoform X1 [K07200]
- 121569204: 5'-AMP-activated protein kinase, regulatory gamma subunit [K07200]
- 121575256: 5'-AMP-activated protein kinase, regulatory gamma subunit [K07200]
- 121577615: 5'-AMP-activated protein kinase, regulatory gamma subunit [K07200]
- 121580982: 5'-AMP-activated protein kinase, regulatory gamma subunit [K07200]
- foxo1a (121566860): forkhead box protein O1-A [K07201]
- 121574115: forkhead box protein O1 [K07201]
- 121579692: forkhead box protein O1 [K07201]
- 121573284: inhibitor of nuclear factor kappa-B kinase subunit beta [K07209; EC 2.7.11.10]
- 121533554: serine/threonine-protein kinase STK11 [K07298; EC 2.7.11.1]
- 121535482: serine/threonine-protein kinase STK11 isoform X1 [K07298; EC 2.7.11.1]
- 121576759: serine/threonine-protein kinase STK11 [K07298; EC 2.7.11.1]
- 121581209: serine/threonine-protein kinase STK11 [K07298; EC 2.7.11.1]
- kras (121532244): GTPase KRas isoform X1 [K07827]
- 121551578: GTPase HRas [K07827]
- 121577009: GTPase KRas isoform X1 [K07827]
- 123482642: GTPase HRas-like [K07827]
- 121542941: ubiquitin-like protein ATG12 [K08336]
- 121556483: ubiquitin-like protein ATG12 [K08336]
- 121543001: gamma-aminobutyric acid receptor-associated protein-like 1 [K08341]
- 121554343: gamma-aminobutyric acid receptor-associated protein [K08341]
- 121571140: gamma-aminobutyric acid receptor-associated protein [K08341]
- gabarapl2 (121576710): gamma-aminobutyric acid receptor-associated protein-like 2 [K08341]
- gabarapa (121580271): GABA(A) receptor-associated protein a [K08341]
- 121583064: gamma-aminobutyric acid receptor-associated protein-like 2 [K08341]
- 121583607: gamma-aminobutyric acid receptor-associated protein-like 2 [K08341]
- 121586229: gamma-aminobutyric acid receptor-associated protein-like 1 [K08341]
- 121530684: serine/threonine-protein kinase A-Raf-like isoform X1 [K08845; EC 2.7.11.1]
- araf (121585055): serine/threonine-protein kinase A-Raf [K08845; EC 2.7.11.1]
- 121573559: serine/threonine-protein kinase PLK2 [K08861; EC 2.7.11.21]
- 121581992: LOW QUALITY PROTEIN: serine/threonine-protein kinase PLK2 [K08861; EC 2.7.11.21]
- 121584947: serine/threonine-protein kinase PLK2 [K08861; EC 2.7.11.21]
- 121535215: serine/threonine-protein kinase PLK3 [K08862; EC 2.7.11.21]
- plk3 (121580916): serine/threonine-protein kinase PLK3 [K08862; EC 2.7.11.21]
- 121539330: serine/threonine-protein kinase PLK4 isoform X1 [K08863; EC 2.7.11.21]
- 121544861: serine/threonine-protein kinase PLK4 isoform X1 [K08863; EC 2.7.11.21]
- 121547477: casein kinase I [K08960; EC 2.7.11.1]
- 121550934: casein kinase I [K08960; EC 2.7.11.1]
- 121569017: casein kinase I [K08960; EC 2.7.11.1]
- 121576799: casein kinase I-like [K08960; EC 2.7.11.1]
- foxg1a (121538868): forkhead box protein G1 [K09385]
- 121544315: forkhead box protein G1-like [K09385]
- 121553563: forkhead box protein G1-like [K09385]
- 121539612: forkhead box protein O3 [K09408]
- foxo3a (121544631): forkhead box protein O3 [K09408]
- foxo3b (121548760): forkhead box protein O3 [K09408]
- 121552566: forkhead box protein O3 [K09408]
- 121584657: cyclin-G2 [K10146]
- 121532316: G1/S-specific cyclin-D2 [K10151]
- 121543531: G1/S-specific cyclin-D2 [K10151]
- 121548857: G1/S-specific cyclin-D2 [K10151]
- 121568933: G1/S-specific cyclin-D2 [K10151]
- 121570386: G1/S-specific cyclin-D2 [K10151]
- 121576945: G1/S-specific cyclin-D2 [K10151]
- 121542573: F-box only protein 32 [K10305]
- fbxo25 (121548797): F-box only protein 25 isoform X1 [K10305]
- 121585945: F-box only protein 32 [K10305]
- rag1 (121532209): V(D)J recombination-activating protein 1 [K10628; EC 2.3.2.27]
- rag2 (121532207): recombination-activating protein 2 [K10988]
- 121553217: NAD-dependent protein deacetylase sirtuin 1 [K11411; EC 2.3.1.286]
- 121568758: NAD-dependent protein deacetylase sirtuin 1 [K11411; EC 2.3.1.286]
- setd7 (121542657): histone-lysine N-methyltransferase SETD7 isoform X1 [K11431; EC 2.1.1.364]
- 121550295: type I protein arginine methyltransferase [K11434; EC 2.1.1.319]
- prmt1 (123491233): type I protein arginine methyltransferase [K11434; EC 2.1.1.319]
- 121531840: LOW QUALITY PROTEIN: forkhead box protein O4-like [K12358]
- 121542333: serine/threonine-protein kinase Sgk2-like [K13302; EC 2.7.11.1]
- 121542422: serine/threonine-protein kinase Sgk1-like [K13302; EC 2.7.11.1]
- 121548479: serine/threonine-protein kinase Sgk1 isoform X1 [K13302; EC 2.7.11.1]
- 121555444: serine/threonine-protein kinase Sgk1 isoform X1 [K13302; EC 2.7.11.1]
- 121571875: serine/threonine-protein kinase Sgk1 isoform X1 [K13302; EC 2.7.11.1]
- 121586798: serine/threonine-protein kinase Sgk1-like [K13302; EC 2.7.11.1]
- 121538129: serine/threonine-protein kinase Sgk2 [K13303; EC 2.7.11.1]
- 121545474: serine/threonine-protein kinase Sgk2-like [K13303; EC 2.7.11.1]
- 121578690: serine/threonine-protein kinase Sgk2 isoform X1 [K13303; EC 2.7.11.1]
- 121549855: serine/threonine-protein kinase Sgk3-like [K13304; EC 2.7.11.1]
- 121569236: serine/threonine-protein kinase Sgk3 [K13304; EC 2.7.11.1]
- 121541234: transforming growth factor beta-1 [K13375]
- 121541907: transforming growth factor beta-1 [K13375]
- 121567690: transforming growth factor beta-1 [K13375]
- 121579543: transforming growth factor beta-1 [K13375]
- 121536830: transforming growth factor beta-2 [K13376]
- 121543497: transforming growth factor beta-2 [K13376]
- tgfb5 (121545895): transforming growth factor beta-2 proprotein [K13376]
- 121585906: transforming growth factor beta-2 [K13376]
- 121539280: transforming growth factor beta-3 [K13377]
- 121544909: transforming growth factor beta-3 [K13377]
- 121552669: transforming growth factor beta-3 [K13377]
- 121556169: transforming growth factor beta-3 [K13377]
- homer3b (121532925): homer protein homolog 3b [K15010]
- 121535062: homer protein homolog 3-like isoform X1 [K15010]
- 121541553: homer protein homolog 1-like isoform X1 [K15010]
- 121546376: homer protein homolog 2 [K15010]
- 121580772: homer protein homolog 3 isoform X1 [K15010]
- 121582650: homer protein homolog 1 isoform X1 [K15010]
- 121584564: homer protein homolog 1 isoform X1 [K15010]
- homer2 (123481455): LOW QUALITY PROTEIN: homer protein homolog 2 [K15010]
- 123491987: homer protein homolog 3-like [K15010]
- 121553752: BCL2/adenovirus E1B 19 kDa protein-interacting protein 3 [K15464]
- 121574314: BCL2/adenovirus E1B 19 kDa protein-interacting protein 3 isoform X1 [K15464]
- 121579091: BCL2/adenovirus E1B 19 kDa protein-interacting protein 3 isoform X1 [K15464]
- 121582815: BCL2/adenovirus E1B 19 kDa protein-interacting protein 3-like [K15464]
- si:ch73-335l21.1 (121554386): insulin receptor substrate 1-B [K16172]
- irs1 (121567271): insulin receptor substrate 1-B isoform X1 [K16172]
- 121572107: insulin receptor substrate 1 [K16172]
- 121573626: insulin receptor substrate 1 [K16172]
- 121579823: insulin receptor substrate 1 [K16172]
- rbl2 (121532161): retinoblastoma-like protein 2 [K16332]
- 121576889: retinoblastoma-like protein 2 [K16332]
- 121580534: retinoblastoma-like protein 2 [K16332]
- bcl2l11 (121553344): Bcl-2-like protein 11 [K16341]
- 121532733: krueppel-like factor 2 [K17845]
- 121534674: krueppel-like factor 2 [K17845]
- 121577313: krueppel-like factor 2 [K17845]
- 121581604: krueppel-like factor 2 [K17845]
- 121561841: LOW QUALITY PROTEIN: forkhead box protein O6-like [K17847]
- 121537935: arf-GAP with GTPase, ANK repeat and PH domain-containing protein 1 [K17848]
- agap2 (121545815): arf-GAP with GTPase, ANK repeat and PH domain-containing protein 2 isoform X1 [K17848]
- 121575166: LOW QUALITY PROTEIN: arf-GAP with GTPase, ANK repeat and PH domain-containing protein 1-like [K17848]
- 121577845: arf-GAP with GTPase, ANK repeat and PH domain-containing protein 1 isoform X1 [K17848]
- ccnb2 (121558906): G2/mitotic-specific cyclin-B2 [K21770]
- 121554374: G2/mitotic-specific cyclin-B3 [K21771]
- ccnb3 (121572454): LOW QUALITY PROTEIN: G2/mitotic-specific cyclin-B3 [K21771]
- smad3b (121547132): mothers against decapentaplegic homolog 3b [K23605]
- 121582499: protein DEPP1 [K27679]
- si:ch73-6k14.2 (123491670): protein DEPP1 [K27679]
